Organism: Corynebacterium aquilae DSM 44791. Proteins placed by automatic annotation (unreviewed entries).

Sub-pathway: IMP from hypoxanthine
Step 1 of 1: hypoxanthine phosphoribosyltransferase (EC 2.4.2.8). Genes: CAQU_11060 (A0A1L7CI22)
  IMP + diphosphate = hypoxanthine + 5-phospho-alpha-D-ribose 1-diphosphate [RHEA:17973]
  GMP + diphosphate = guanine + 5-phospho-alpha-D-ribose 1-diphosphate [RHEA:25424]

Pathway: IMP biosynthesis via salvage pathway (purine metabolism) in Corynebacterium aquilae DSM 44791.
